# RNA biosynthesis > transcriptional regulation (part 1 of 2)

Organism: Tarenaya hassleriana
Source: MapMan bin assignment (PLAZA 5.0)

RNA biosynthesis > transcriptional regulation > C2C2 transcription factor superfamily (127):
- THA.LOC104798355
- THA.LOC104798599
- THA.LOC104798712
- THA.LOC104798854
- THA.LOC104799191
- THA.LOC104799857
- THA.LOC104799858
- THA.LOC104800413
- THA.LOC104800504
- THA.LOC104800599
- THA.LOC104800616
- THA.LOC104800893
- THA.LOC104801031
- THA.LOC104801363
- THA.LOC104802084
- THA.LOC104802460
- THA.LOC104802475
- THA.LOC104802633
- THA.LOC104802699
- THA.LOC104802991
- THA.LOC104803162
- THA.LOC104803328
- THA.LOC104803805
- THA.LOC104804114
- THA.LOC104804519
- THA.LOC104804549
- THA.LOC104804819
- THA.LOC104804873
- THA.LOC104805472
- THA.LOC104806010
- THA.LOC104806449
- THA.LOC104806958
- THA.LOC104807050
- THA.LOC104807292
- THA.LOC104807450
- THA.LOC104807666
- THA.LOC104807770
- THA.LOC104808123
- THA.LOC104808979
- THA.LOC104809005
- THA.LOC104809313
- THA.LOC104809456
- THA.LOC104810020
- THA.LOC104810682
- THA.LOC104810836
- THA.LOC104811400
- THA.LOC104811812
- THA.LOC104812051
- THA.LOC104812291
- THA.LOC104812305
- THA.LOC104812815
- THA.LOC104813261
- THA.LOC104813508
- THA.LOC104813531
- THA.LOC104813806
- THA.LOC104813993
- THA.LOC104814201
- THA.LOC104814222
- THA.LOC104814255
- THA.LOC104814841
- THA.LOC104814980
- THA.LOC104815184
- THA.LOC104815371
- THA.LOC104815661
- THA.LOC104815745
- THA.LOC104815793
- THA.LOC104815856
- THA.LOC104816131
- THA.LOC104816895
- THA.LOC104816915
- THA.LOC104817012
- THA.LOC104817212
- THA.LOC104817227
- THA.LOC104817382
- THA.LOC104817477
- THA.LOC104817807
- THA.LOC104817923
- THA.LOC104817932
- THA.LOC104818258
- THA.LOC104818500
- THA.LOC104818504
- THA.LOC104818543
- THA.LOC104818898
- THA.LOC104819028
- THA.LOC104819188
- THA.LOC104819206
- THA.LOC104819393
- THA.LOC104819784
- THA.LOC104819945
- THA.LOC104820148
- THA.LOC104820276
- THA.LOC104820479
- THA.LOC104820552
- THA.LOC104820594
- THA.LOC104821289
- THA.LOC104821315
- THA.LOC104821387
- THA.LOC104821418
- THA.LOC104821574
- THA.LOC104821599
- THA.LOC104821620
- THA.LOC104821734
- THA.LOC104821790
- THA.LOC104821935
- THA.LOC104821998
- THA.LOC104822051
- THA.LOC104822441
- THA.LOC104822909
- THA.LOC104823059
- THA.LOC104823086
- THA.LOC104823774
- THA.LOC104824228
- THA.LOC104824270
- THA.LOC104824509
- THA.LOC104824792
- THA.LOC104824799
- THA.LOC104824919
- THA.LOC104825230
- THA.LOC104826278
- THA.LOC104826333
- THA.LOC104826355
- THA.LOC104826370
- THA.LOC104826448
- THA.LOC104826547
- THA.LOC104827011
- THA.LOC104827633
- THA.LOC109116335

RNA biosynthesis > transcriptional regulation > transcription factor (E2F) (10):
THA.LOC104799561, THA.LOC104818221, THA.LOC104810932, THA.LOC104813196, THA.LOC104807108, THA.LOC104799748, THA.LOC104826440, THA.LOC104821057, THA.LOC104821470, THA.LOC104804483

RNA biosynthesis > transcriptional regulation > transcription factor (EIL) (12):
THA.LOC104804688, THA.LOC104799104, THA.LOC104798711, THA.LOC104812154, THA.LOC104818491, THA.LOC104816963, THA.LOC104824179, THA.LOC104826471, THA.LOC104816962, THA.LOC104800487, THA.LOC104826472, THA.LOC104800488

RNA biosynthesis > transcriptional regulation > transcription factor (GRAS) (45):
- THA.LOC104798376
- THA.LOC104798783
- THA.LOC104798859
- THA.LOC104800264
- THA.LOC104800673
- THA.LOC104800674
- THA.LOC104802467
- THA.LOC104805072
- THA.LOC104805531
- THA.LOC104805615
- THA.LOC104806299
- THA.LOC104806659
- THA.LOC104806737
- THA.LOC104807544
- THA.LOC104807632
- THA.LOC104809421
- THA.LOC104810367
- THA.LOC104810766
- THA.LOC104810767
- THA.LOC104811965
- THA.LOC104812065
- THA.LOC104814880
- THA.LOC104815784
- THA.LOC104817010
- THA.LOC104817155
- THA.LOC104817221
- THA.LOC104817414
- THA.LOC104817838
- THA.LOC104817890
- THA.LOC104818192
- THA.LOC104819044
- THA.LOC104819255
- THA.LOC104819799
- THA.LOC104819881
- THA.LOC104820834
- THA.LOC104821277
- THA.LOC104822321
- THA.LOC104822781
- THA.LOC104823777
- THA.LOC104824135
- THA.LOC104825108
- THA.LOC104826488
- THA.LOC104826657
- THA.LOC104826967
- THA.LOC104827240

RNA biosynthesis > transcriptional regulation > transcription factor (HSF) (29):
- THA.LOC104814424
- THA.LOC104820891
- THA.LOC104820190
- THA.LOC104824437
- THA.LOC104814679
- THA.LOC104803968
- THA.LOC104819233
- THA.LOC104803048
- THA.LOC104807583
- THA.LOC104826933
- THA.LOC104808761
- THA.LOC104816373
- THA.LOC104826063
- THA.LOC104800456
- THA.LOC104821256
- THA.LOC104804588
- THA.LOC104806697
- THA.LOC104801831
- THA.LOC104813016
- THA.LOC104827204
- THA.LOC104808691
- THA.LOC104812757
- THA.LOC104817566
- THA.LOC104806169
- THA.LOC104818571
- THA.LOC104798435
- THA.LOC104814369
- THA.LOC104825575
- THA.LOC104807099

RNA biosynthesis > transcriptional regulation > transcription factor (MADS/AGL) (105):
- THA.LOC104806856
- THA.LOC104801507
- THA.LOC104806121
- THA.LOC104819512
- THA.LOC104820133
- THA.LOC104799756
- THA.LOC104799867
- THA.LOC104805206
- THA.LOC104809752
- THA.LOC104798468
- THA.LOC104801949
- THA.LOC104822766
- THA.LOC104827140
- THA.LOC104822049
- THA.LOC104820705
- THA.LOC104824845
- THA.LOC104806968
- THA.LOC104820706
- THA.LOC104801710
- THA.LOC104814692
- THA.LOC104820975
- THA.LOC104807204
- THA.LOC104824921
- THA.LOC104815939
- THA.LOC104802004
- THA.LOC104800130
- THA.LOC104820688
- THA.LOC104806918
- THA.LOC109116042
- THA.LOC104799797
- THA.LOC104817266
- THA.LOC104805166
- THA.LOC104807190
- THA.LOC104813297
- THA.LOC104824433
- THA.LOC104820689
- THA.LOC104819459
- THA.LOC104827420
- THA.LOC104810603
- THA.LOC104806360
- THA.LOC104814288
- THA.LOC104826694
- THA.LOC104804844
- THA.LOC104827443
- THA.LOC104799850
- THA.LOC104811491
- THA.LOC104799088
- THA.LOC104809103
- THA.LOC104824912
- THA.LOC104807481
- THA.LOC104798533
- THA.LOC104820690
- THA.LOC104806909
- THA.LOC104799064
- THA.LOC104818270
- THA.LOC104808253
- THA.LOC104815100
- THA.LOC104800811
- THA.LOC104807663
- THA.LOC104825360
- THA.LOC104818755
- THA.LOC104807140
- THA.LOC104820442
- THA.LOC104825084
- THA.LOC104819503
- THA.LOC104813012
- THA.LOC104801951
- THA.LOC104813882
- THA.LOC104802005
- THA.LOC104812885
- THA.LOC104820644
- THA.LOC104820177
- THA.LOC104800165
- THA.LOC104821995
- THA.LOC104806911
- THA.LOC104803144
- THA.LOC104826652
- THA.LOC104823173
- THA.LOC104814686
- THA.LOC104817587
- THA.LOC104804829
- THA.LOC104810604
- THA.LOC104817774
- THA.LOC104804177
- THA.LOC104827435
- THA.LOC104810594
- THA.LOC104827724
- THA.LOC104809945
- THA.LOC109116041
- THA.LOC104821898
- THA.LOC104801828
- THA.LOC104822893
- THA.LOC104804945
- THA.LOC104808462
- THA.LOC104805525
- THA.LOC104820707
- THA.LOC104826501
- THA.LOC104819107
- THA.LOC104805962
- THA.LOC104820129
- THA.LOC104819303
- THA.LOC104819396
- THA.LOC104810605
- THA.LOC104810872
- THA.LOC104801073

RNA biosynthesis > transcriptional regulation > transcription factor (C2H2-ZF) (135):
THA.LOC104798330, THA.LOC104798567, THA.LOC104798917, THA.LOC104799013, THA.LOC104799281, THA.LOC104799460, THA.LOC104799497, THA.LOC104799523, THA.LOC104799891, THA.LOC104799892, THA.LOC104800248, THA.LOC104800372, THA.LOC104800537, THA.LOC104800644, THA.LOC104800723, THA.LOC104801090, THA.LOC104801424, THA.LOC104801482, THA.LOC104801514, THA.LOC104801607, THA.LOC104801694, THA.LOC104801762, THA.LOC104801767, THA.LOC104801846, THA.LOC104802129,
THA.LOC104802246, THA.LOC104802324, THA.LOC104802953, THA.LOC104803074, THA.LOC104803109, THA.LOC104803130, THA.LOC104803644, THA.LOC104803674, THA.LOC104804640, THA.LOC104805032, THA.LOC104805116, THA.LOC104805117, THA.LOC104805577, THA.LOC104805599, THA.LOC104805639, THA.LOC104805949, THA.LOC104806102, THA.LOC104806346, THA.LOC104806551, THA.LOC104806585, THA.LOC104806701, THA.LOC104806783, THA.LOC104807000, THA.LOC104807072, THA.LOC104807866,
THA.LOC104807938, THA.LOC104808327, THA.LOC104808577, THA.LOC104808606, THA.LOC104809086, THA.LOC104809174, THA.LOC104809457, THA.LOC104809462, THA.LOC104809789, THA.LOC104810341, THA.LOC104811281, THA.LOC104811702, THA.LOC104811796, THA.LOC104811971, THA.LOC104812437, THA.LOC104812589, THA.LOC104813098, THA.LOC104813695, THA.LOC104813789, THA.LOC104814514, THA.LOC104814834, THA.LOC104814864, THA.LOC104814998, THA.LOC104815172, THA.LOC104815227,
THA.LOC104815639, THA.LOC104815735, THA.LOC104815769, THA.LOC104816250, THA.LOC104816330, THA.LOC104816442, THA.LOC104816688, THA.LOC104816692, THA.LOC104817006, THA.LOC104817063, THA.LOC104817077, THA.LOC104817599, THA.LOC104817725, THA.LOC104817797, THA.LOC104818127, THA.LOC104818915, THA.LOC104818936, THA.LOC104818940, THA.LOC104819069, THA.LOC104819219, THA.LOC104819259, THA.LOC104819687, THA.LOC104820093, THA.LOC104820094, THA.LOC104820459,
THA.LOC104820510, THA.LOC104821136, THA.LOC104821504, THA.LOC104821880, THA.LOC104821919, THA.LOC104822055, THA.LOC104822634, THA.LOC104822895, THA.LOC104823201, THA.LOC104823231, THA.LOC104823317, THA.LOC104823431, THA.LOC104823820, THA.LOC104824114, THA.LOC104824458, THA.LOC104824488, THA.LOC104824494, THA.LOC104825103, THA.LOC104825306, THA.LOC104825311, THA.LOC104825568, THA.LOC104825770, THA.LOC104825986, THA.LOC104826041, THA.LOC104826493,
THA.LOC104826777, THA.LOC104826912, THA.LOC104826975, THA.LOC104827174, THA.LOC104827409, THA.LOC104827446, THA.LOC104827570, THA.LOC104827656, THA.LOC109117277, THA.LOC109117279

RNA biosynthesis > transcriptional regulation > transcription factor (C3H-ZF) (48):
THA.LOC104798733, THA.LOC104798958, THA.LOC104799299, THA.LOC104799363, THA.LOC104800610, THA.LOC104801012, THA.LOC104802520, THA.LOC104802718, THA.LOC104802944, THA.LOC104803139, THA.LOC104805587, THA.LOC104808848, THA.LOC104808861, THA.LOC104809002, THA.LOC104809073, THA.LOC104809931, THA.LOC104811182, THA.LOC104811391, THA.LOC104811483, THA.LOC104811485, THA.LOC104812754, THA.LOC104814226, THA.LOC104816033, THA.LOC104816139, THA.LOC104816871,
THA.LOC104817519, THA.LOC104817631, THA.LOC104817759, THA.LOC104817920, THA.LOC104818578, THA.LOC104818850, THA.LOC104819109, THA.LOC104819181, THA.LOC104819948, THA.LOC104820558, THA.LOC104821178, THA.LOC104822595, THA.LOC104823553, THA.LOC104825089, THA.LOC104826131, THA.LOC104826401, THA.LOC104826540, THA.LOC104826706, THA.LOC104826768, THA.LOC104827112, THA.LOC104827181, THA.LOC104827709, THA.LOC109116000

RNA biosynthesis > transcriptional regulation > transcription factor (NAC) (129):
THA.LOC104818452, THA.LOC104827260, THA.LOC104800206, THA.LOC104799552, THA.LOC104821092, THA.LOC104804048, THA.LOC104822915, THA.LOC104820743, THA.LOC104820528, THA.LOC104827261, THA.LOC104806464, THA.LOC104819413, THA.LOC104825913, THA.LOC104800112, THA.LOC104808156, THA.LOC104809817, THA.LOC104811874, THA.LOC104807387, THA.LOC104823200, THA.LOC104818320, THA.LOC104821180, THA.LOC104809454, THA.LOC104815607, THA.LOC104812398, THA.LOC104803997,
THA.LOC104806002, THA.LOC104803066, THA.LOC104801492, THA.LOC104818454, THA.LOC104820864, THA.LOC104799916, THA.LOC104805477, THA.LOC104806775, THA.LOC104809290, THA.LOC104823109, THA.LOC104825480, THA.LOC104809182, THA.LOC104813076, THA.LOC104804463, THA.LOC104803880, THA.LOC104825912, THA.LOC104818059, THA.LOC104801961, THA.LOC104802857, THA.LOC104805127, THA.LOC104814519, THA.LOC104805658, THA.LOC104809743, THA.LOC104802913, THA.LOC104813156,
THA.LOC104810488, THA.LOC104815320, THA.LOC104802103, THA.LOC104805316, THA.LOC104819762, THA.LOC104826439, THA.LOC104814782, THA.LOC104809564, THA.LOC104823911, THA.LOC104801776, THA.LOC104811303, THA.LOC104816444, THA.LOC104827640, THA.LOC104813394, THA.LOC104817742, THA.LOC104819350, THA.LOC104813061, THA.LOC104822754, THA.LOC104827746, THA.LOC104823198, THA.LOC104815470, THA.LOC104822120, THA.LOC104801340, THA.LOC104817405, THA.LOC104801341,
THA.LOC104825166, THA.LOC104812002, THA.LOC104820573, THA.LOC104813091, THA.LOC104822421, THA.LOC104798991, THA.LOC104815711, THA.LOC104800326, THA.LOC104803591, THA.LOC104803316, THA.LOC104811565, THA.LOC104816153, THA.LOC104819339, THA.LOC104813740, THA.LOC104815720, THA.LOC104820152, THA.LOC104823551, THA.LOC104806001, THA.LOC104819183, THA.LOC104806103, THA.LOC104804309, THA.LOC104821963, THA.LOC104820742, THA.LOC104800209, THA.LOC104821411,
THA.LOC104823497, THA.LOC104801756, THA.LOC104810489, THA.LOC104814586, THA.LOC104803380, THA.LOC104807381, THA.LOC104816443, THA.LOC104821821, THA.LOC104803935, THA.LOC104818129, THA.LOC104805793, THA.LOC104804049, THA.LOC104803078, THA.LOC104812746, THA.LOC104806829, THA.LOC104802856, THA.LOC104800043, THA.LOC104813384, THA.LOC104817397, THA.LOC104820075, THA.LOC104825642, THA.LOC104820395, THA.LOC104807486, THA.LOC104811304, THA.LOC104810567,
THA.LOC104815546, THA.LOC104816984, THA.LOC104816992, THA.LOC104799556

RNA biosynthesis > transcriptional regulation > transcription factor (SBP) (22):
- THA.LOC104813727
- THA.LOC104811580
- THA.LOC104820526
- THA.LOC104812596
- THA.LOC104807132
- THA.LOC104827127
- THA.LOC104802470
- THA.LOC104825499
- THA.LOC104818089
- THA.LOC104802733
- THA.LOC104825022
- THA.LOC104824467
- THA.LOC104820556
- THA.LOC104827654
- THA.LOC104814080
- THA.LOC104812022
- THA.LOC104827691
- THA.LOC104815558
- THA.LOC104821997
- THA.LOC104809963
- THA.LOC104801826
- THA.LOC104827653

RNA biosynthesis > transcriptional regulation > transcription factor (TCP) (32):
THA.LOC104798399, THA.LOC104798747, THA.LOC104800118, THA.LOC104800669, THA.LOC104800857, THA.LOC104801130, THA.LOC104802007, THA.LOC104802973, THA.LOC104805551, THA.LOC104808753, THA.LOC104809630, THA.LOC104809737, THA.LOC104810598, THA.LOC104810869, THA.LOC104811489, THA.LOC104816371, THA.LOC104817268, THA.LOC104818518, THA.LOC104820167, THA.LOC104820407, THA.LOC104821425, THA.LOC104821848, THA.LOC104822114, THA.LOC104822330, THA.LOC104823695,
THA.LOC104823871, THA.LOC104823985, THA.LOC104825333, THA.LOC104825633, THA.LOC104827392, THA.LOC109116105, THA.LOC109116195

RNA biosynthesis > transcriptional regulation > MYB  transcription factor superfamily (287):
THA.LOC104817466, THA.LOC104812539, THA.LOC104802943, THA.LOC104809231, THA.LOC104807071, THA.LOC104812367, THA.LOC104800477, THA.LOC104822641, THA.LOC104821914, THA.LOC104804876, THA.LOC104806190, THA.LOC104825134, THA.LOC104812176, THA.LOC104811806, THA.LOC104819072, THA.LOC104808320, THA.LOC104807573, THA.LOC104806270, THA.LOC104825874, THA.LOC104820799, THA.LOC104823262, THA.LOC104819412, THA.LOC104813426, THA.LOC104810059, THA.LOC104804139,
THA.LOC104803402, THA.LOC104818256, THA.LOC104824084, THA.LOC104816840, THA.LOC104801563, THA.LOC104827744, THA.LOC104815668, THA.LOC104817447, THA.LOC104821834, THA.LOC104804485, THA.LOC104819781, THA.LOC104811165, THA.LOC104801923, THA.LOC104816664, THA.LOC104823946, THA.LOC104801540, THA.LOC104810566, THA.LOC104811933, THA.LOC104817050, THA.LOC104822335, THA.LOC104803766, THA.LOC104805787, THA.LOC104821214, THA.LOC104807455, THA.LOC104827103,
THA.LOC104822052, THA.LOC104807366, THA.LOC104812387, THA.LOC104811356, THA.LOC104819247, THA.LOC104826381, THA.LOC104814904, THA.LOC104802938, THA.LOC104798361, THA.LOC104813341, THA.LOC104819860, THA.LOC104802358, THA.LOC104811615, THA.LOC104808739, THA.LOC104802713, THA.LOC104808894, THA.LOC104808826, THA.LOC104815849, THA.LOC104815637, THA.LOC104806343, THA.LOC104803790, THA.LOC104805478, THA.LOC109117058, THA.LOC104813861, THA.LOC104821239,
THA.LOC104804649, THA.LOC104812115, THA.LOC104809522, THA.LOC104808319, THA.LOC104802861, THA.LOC104827252, THA.LOC104810354, THA.LOC104827566, THA.LOC104802023, THA.LOC104827088, THA.LOC104809196, THA.LOC104806673, THA.LOC104822296, THA.LOC104816429, THA.LOC104810280, THA.LOC104805611, THA.LOC104826987, THA.LOC104804039, THA.LOC104808201, THA.LOC104821404, THA.LOC104823386, THA.LOC104817960, THA.LOC104810874, THA.LOC104811983, THA.LOC104807600,
THA.LOC104804753, THA.LOC104816042, THA.LOC104814418, THA.LOC104805115, THA.LOC104819554, THA.LOC104827200, THA.LOC104810803, THA.LOC104827632, THA.LOC104806522, THA.LOC104812184, THA.LOC104822389, THA.LOC104805248, THA.LOC104800405, THA.LOC104816586, THA.LOC104822908, THA.LOC104821612, THA.LOC104806790, THA.LOC104818865, THA.LOC104826548, THA.LOC104807999, THA.LOC104817814, THA.LOC104805429, THA.LOC104813461, THA.LOC104802936, THA.LOC104806477,
THA.LOC104821960, THA.LOC104824646, THA.LOC104827448, THA.LOC104824330, THA.LOC104812758, THA.LOC104803810, THA.LOC104816469, THA.LOC104821217, THA.LOC104826828, THA.LOC104805146, THA.LOC104805391, THA.LOC104803067, THA.LOC104827015, THA.LOC104806564, THA.LOC104814867, THA.LOC104804572, THA.LOC104813106, THA.LOC104825336, THA.LOC104802139, THA.LOC104822910, THA.LOC104810277, THA.LOC104807855, THA.LOC104810118, THA.LOC104820768, THA.LOC104801909,
THA.LOC104809012, THA.LOC104825860, THA.LOC104801331, THA.LOC104815900, THA.LOC104799105, THA.LOC104825114, THA.LOC104823882, THA.LOC104812825, THA.LOC104802958, THA.LOC104822289, THA.LOC104827228, THA.LOC104822349, THA.LOC104801066, THA.LOC104804074, THA.LOC104801924, THA.LOC104818511, THA.LOC104806008, THA.LOC104808139, THA.LOC104802193, THA.LOC104824768, THA.LOC104804091, THA.LOC104825330, THA.LOC104819394, THA.LOC104804406, THA.LOC104799302,
THA.LOC104823141, THA.LOC104821423, THA.LOC104799202, THA.LOC104808129, THA.LOC104816560, THA.LOC104818760, THA.LOC104824823, THA.LOC104823051, THA.LOC104825925, THA.LOC104823017, THA.LOC104824036, THA.LOC104816270, THA.LOC104805623, THA.LOC104827182, THA.LOC104806691, THA.LOC104817312, THA.LOC104817158, THA.LOC104825099, THA.LOC104813893, THA.LOC104816540, THA.LOC104806956, THA.LOC104805386, THA.LOC104799903, THA.LOC104827266, THA.LOC104825799,
THA.LOC104807062, THA.LOC104798490, THA.LOC104808367, THA.LOC104819364, THA.LOC104819494, THA.LOC104822405, THA.LOC104800287, THA.LOC104822050, THA.LOC104822788, THA.LOC104812048, THA.LOC104817036, THA.LOC104825910, THA.LOC104814135, THA.LOC104810723, THA.LOC104813175, THA.LOC104823597, THA.LOC104805656, THA.LOC104804532, THA.LOC104816216, THA.LOC104804400, THA.LOC104814527, THA.LOC104823273, THA.LOC104825326, THA.LOC104818112, THA.LOC104806180,
THA.LOC104802910, THA.LOC104818321, THA.LOC104804217, THA.LOC104808391, THA.LOC104820163, THA.LOC104810269, THA.LOC104816742, THA.LOC104816958, THA.LOC104798365, THA.LOC104825801, THA.LOC104805242, THA.LOC104827629, THA.LOC104800121, THA.LOC104798801, THA.LOC104803126, THA.LOC104812657, THA.LOC104819447, THA.LOC104827033, THA.LOC104815269, THA.LOC104800266, THA.LOC104822647, THA.LOC104827645, THA.LOC104822074, THA.LOC104825758, THA.LOC104798458,
THA.LOC104816794, THA.LOC104813873, THA.LOC104798332, THA.LOC104821031, THA.LOC104799395, THA.LOC104821541, THA.LOC104800992, THA.LOC104809225, THA.LOC104818399, THA.LOC104817805, THA.LOC104798611, THA.LOC104820405, THA.LOC104803079, THA.LOC104821359, THA.LOC104802487, THA.LOC104825708, THA.LOC104810728, THA.LOC104806973, THA.LOC104822360, THA.LOC104823709, THA.LOC104805385, THA.LOC104813797, THA.LOC104805466, THA.LOC104808715, THA.LOC104813119,
THA.LOC104799303, THA.LOC104813884, THA.LOC104809089, THA.LOC104819276, THA.LOC104820428, THA.LOC104823161, THA.LOC104801483, THA.LOC104808332, THA.LOC104823151, THA.LOC104806562, THA.LOC104798927, THA.LOC104813825

RNA biosynthesis > transcriptional regulation > transcription factor (Trihelix) (32):
- THA.LOC104798378
- THA.LOC104800035
- THA.LOC104802500
- THA.LOC104802921
- THA.LOC104804574
- THA.LOC104804614
- THA.LOC104805259
- THA.LOC104806076
- THA.LOC104807905
- THA.LOC104810256
- THA.LOC104810580
- THA.LOC104810581
- THA.LOC104812041
- THA.LOC104812042
- THA.LOC104812737
- THA.LOC104813073
- THA.LOC104813709
- THA.LOC104813710
- THA.LOC104815563
- THA.LOC104815613
- THA.LOC104816368
- THA.LOC104816377
- THA.LOC104816538
- THA.LOC104818638
- THA.LOC104821634
- THA.LOC104822668
- THA.LOC104823293
- THA.LOC104823379
- THA.LOC104824024
- THA.LOC104824196
- THA.LOC104826932
- THA.LOC104826936

RNA biosynthesis > transcriptional regulation > transcription factor (TUB) (17):
THA.LOC104801922, THA.LOC104802210, THA.LOC104804234, THA.LOC104806858, THA.LOC104807459, THA.LOC104808096, THA.LOC104810438, THA.LOC104811347, THA.LOC104812321, THA.LOC104812423, THA.LOC104813708, THA.LOC104813999, THA.LOC104815199, THA.LOC104817527, THA.LOC104818841, THA.LOC104822567, THA.LOC104823095

RNA biosynthesis > transcriptional regulation > WRKY transcription factor activity (102):
THA.LOC104798581 THA.LOC104799329 THA.LOC104799925 THA.LOC104800143 THA.LOC104800304 THA.LOC104800324 THA.LOC104801391 THA.LOC104801573 THA.LOC104801812 THA.LOC104802146 THA.LOC104802265 THA.LOC104802499 THA.LOC104802709 THA.LOC104803036 THA.LOC104803065 THA.LOC104803213 THA.LOC104803612 THA.LOC104803623 THA.LOC104803868 THA.LOC104804133 THA.LOC104805180 THA.LOC104806105 THA.LOC104806118 THA.LOC104806176 THA.LOC104806313
THA.LOC104806433 THA.LOC104806519 THA.LOC104806709 THA.LOC104807451 THA.LOC104807597 THA.LOC104807869 THA.LOC104807950 THA.LOC104808177 THA.LOC104809365 THA.LOC104809486 THA.LOC104809800 THA.LOC104810463 THA.LOC104810576 THA.LOC104810686 THA.LOC104810905 THA.LOC104811230 THA.LOC104811706 THA.LOC104811865 THA.LOC104811943 THA.LOC104812452 THA.LOC104812612 THA.LOC104812643 THA.LOC104812841 THA.LOC104812974 THA.LOC104813038
THA.LOC104813309 THA.LOC104813446 THA.LOC104813472 THA.LOC104813588 THA.LOC104813871 THA.LOC104814137 THA.LOC104814214 THA.LOC104814216 THA.LOC104814262 THA.LOC104814342 THA.LOC104814442 THA.LOC104814726 THA.LOC104815557 THA.LOC104815833 THA.LOC104816091 THA.LOC104817041 THA.LOC104817617 THA.LOC104817700 THA.LOC104817730 THA.LOC104817782 THA.LOC104818084 THA.LOC104818560 THA.LOC104818667 THA.LOC104819904 THA.LOC104819935
THA.LOC104819953 THA.LOC104820551 THA.LOC104820607 THA.LOC104820636 THA.LOC104821040 THA.LOC104821372 THA.LOC104821666 THA.LOC104822023 THA.LOC104822103 THA.LOC104822348 THA.LOC104822366 THA.LOC104822417 THA.LOC104823362 THA.LOC104823442 THA.LOC104823534 THA.LOC104824070 THA.LOC104824368 THA.LOC104824597 THA.LOC104824836 THA.LOC104825748 THA.LOC104826254 THA.LOC104826619 THA.LOC104827022 THA.LOC104827100 THA.LOC104827591
THA.LOC104827659 THA.LOC109116830

RNA biosynthesis > transcriptional regulation > transcription factor (ARR-B) (12):
- THA.LOC104803637
- THA.LOC104809797
- THA.LOC104813542
- THA.LOC104817618
- THA.LOC104817831
- THA.LOC104818272
- THA.LOC104820279
- THA.LOC104820280
- THA.LOC104821316
- THA.LOC104823648
- THA.LOC104824604
- THA.LOC104827700

RNA biosynthesis > transcriptional regulation > transcription factor (AS2/LOB) (51):
- THA.LOC104824339
- THA.LOC104822212
- THA.LOC104815754
- THA.LOC104800853
- THA.LOC104802243
- THA.LOC104817840
- THA.LOC104802442
- THA.LOC104821573
- THA.LOC104802242
- THA.LOC104823861
- THA.LOC104798543
- THA.LOC104801990
- THA.LOC104814042
- THA.LOC104807853
- THA.LOC104816584
- THA.LOC104825768
- THA.LOC104801587
- THA.LOC104800614
- THA.LOC104822017
- THA.LOC104805674
- THA.LOC104827564
- THA.LOC104803006
- THA.LOC104808415
- THA.LOC104813612
- THA.LOC104807571
- THA.LOC104800775
- THA.LOC104802834
- THA.LOC104821487
- THA.LOC104799530
- THA.LOC104817250
- THA.LOC104819256
- THA.LOC104822638
- THA.LOC104807570
- THA.LOC104815813
- THA.LOC104826844
- THA.LOC104811479
- THA.LOC104805373
- THA.LOC104810337
- THA.LOC104820790
- THA.LOC104827398
- THA.LOC104800881
- THA.LOC104814368
- THA.LOC104821265
- THA.LOC104821229
- THA.LOC104805565
- THA.LOC104826357
- THA.LOC104819820

Identifier: 15.5
Parent bin: RNA biosynthesis
Child terms with annotated genes: RNA biosynthesis > transcriptional regulation > C2C2 transcription factor superfamily (127); RNA biosynthesis > transcriptional regulation > transcription factor (E2F) (10); RNA biosynthesis > transcriptional regulation > transcription factor (EIL) (12); RNA biosynthesis > transcriptional regulation > transcription factor (GRAS) (45); RNA biosynthesis > transcriptional regulation > transcription factor (HSF) (29); RNA biosynthesis > transcriptional regulation > transcription factor (MADS/AGL) (105); RNA biosynthesis > transcriptional regulation > transcription factor (C2H2-ZF) (135); RNA biosynthesis > transcriptional regulation > transcription factor (C3H-ZF) (48); RNA biosynthesis > transcriptional regulation > transcription factor (NAC) (129); RNA biosynthesis > transcriptional regulation > transcription factor (SBP) (22); RNA biosynthesis > transcriptional regulation > transcription factor (TCP) (32); RNA biosynthesis > transcriptional regulation > MYB  transcription factor superfamily (287); RNA biosynthesis > transcriptional regulation > transcription factor (Trihelix) (32); RNA biosynthesis > transcriptional regulation > transcription factor (TUB) (17); RNA biosynthesis > transcriptional regulation > WRKY transcription factor activity (102); RNA biosynthesis > transcriptional regulation > transcription factor (ARR-B) (12); RNA biosynthesis > transcriptional regulation > transcription factor (AS2/LOB) (51); RNA biosynthesis > transcriptional regulation > transcription factor (ARID) (6); RNA biosynthesis > transcriptional regulation > transcription factor (CAMTA) (7); RNA biosynthesis > transcriptional regulation > transcription factor (ELF3) (6); RNA biosynthesis > transcriptional regulation > transcription factor (GeBP) (9); RNA biosynthesis > transcriptional regulation > transcription factor (PHD) (8); RNA biosynthesis > transcriptional regulation > Homeobox  transcription factor superfamily (131); RNA biosynthesis > transcriptional regulation > transcription factor (bHLH) (229); RNA biosynthesis > transcriptional regulation > transcription factor (S1Fa) (3); RNA biosynthesis > transcriptional regulation > transcription factor (BBR/BPC) (10); RNA biosynthesis > transcriptional regulation > transcription factor (BSD) (9); RNA biosynthesis > transcriptional regulation > transcription factor (VOZ) (3); RNA biosynthesis > transcriptional regulation > transcription factor (OFP) (28); RNA biosynthesis > transcriptional regulation > phosphatase-type transcription factor (DBP) (6); RNA biosynthesis > transcriptional regulation > transcription factor (BZR) (9); RNA biosynthesis > transcriptional regulation > transcription factor (LFY) (2); RNA biosynthesis > transcriptional regulation > transcription factor (LIM) (7); RNA biosynthesis > transcriptional regulation > bZIP  transcription factor superfamily (112); RNA biosynthesis > transcriptional regulation > transcription factor (HRT) (1); RNA biosynthesis > transcriptional regulation > transcription factor (PLATZ) (22); RNA biosynthesis > transcriptional regulation > transcription factor (ULT) (2); RNA biosynthesis > transcriptional regulation > transcription factor (TIFY) (11); RNA biosynthesis > transcriptional regulation > transcription factor (FRS/FRF) (22); RNA biosynthesis > transcriptional regulation > transcription factor (SRS) (9); RNA biosynthesis > transcriptional regulation > transcription factor (SAP) (1); RNA biosynthesis > transcriptional regulation > transcription factor (HUA2) (4); RNA biosynthesis > transcriptional regulation > transcription factor (DPB3) (2); RNA biosynthesis > transcriptional regulation > NF-Y transcription factor complex (32); RNA biosynthesis > transcriptional regulation > B3  transcription factor superfamily (77); RNA biosynthesis > transcriptional regulation > GRF-GIF transcription factor complex (21); RNA biosynthesis > transcriptional regulation > transcriptional repression (41); RNA biosynthesis > transcriptional regulation > transcriptional co-activator (BET/GTE) (15); RNA biosynthesis > transcriptional regulation > transcriptional co-activator (P15) (3); RNA biosynthesis > transcriptional regulation > transcriptional co-regulator (Pirin) (3); RNA biosynthesis > transcriptional regulation > NIN-like  transcription factor superfamily (15); RNA biosynthesis > transcriptional regulation > AP2/ERF  transcription factor superfamily (181); RNA biosynthesis > transcriptional regulation > AHL transcription factor superfamily (42); RNA biosynthesis > transcriptional regulation > transcription factor (TCX/CPP) (9)
